Organism: Aspergillus pseudonomiae. Proteins placed by automatic annotation (unreviewed entries).

Member: molybdopterin synthase (EC 2.8.1.12). Genes: cnxH (BDV37DRAFT_292209, A0A5N7CSW0), cnxH (BDV37DRAFT_297383, A0A5N7DP09)
  2 [molybdopterin-synthase sulfur-carrier protein]-C-terminal-Gly-aminoethanethioate + cyclic pyranopterin phosphate + H2O = molybdopterin + 2 [molybdopterin-synthase sulfur-carrier protein]-C-terminal Gly-Gly + 2 H(+) [RHEA:26333]
Member: molybdopterin molybdotransferase (EC 2.10.1.1); molybdopterin adenylyltransferase (EC 2.7.7.75). Genes: BDV37DRAFT_260056 (A0A5N7CZW6), BDV37DRAFT_279538 (A0A5N7DMS9)
  adenylyl-molybdopterin + molybdate = Mo-molybdopterin + AMP + H(+) [RHEA:35047]
  molybdopterin + ATP + H(+) = adenylyl-molybdopterin + diphosphate [RHEA:31331]
Member: molybdopterin-synthase adenylyltransferase (EC 2.7.7.80); molybdopterin synthase sulfurtransferase (EC 2.8.1.11). Genes: uba4 (BDV37DRAFT_144683, A0A5N6I155)
  [molybdopterin-synthase sulfur-carrier protein]-C-terminal Gly-Gly + ATP + H(+) = [molybdopterin-synthase sulfur-carrier protein]-C-terminal Gly-Gly-AMP + diphosphate [RHEA:43616]
  [molybdopterin-synthase sulfur-carrier protein]-C-terminal Gly-Gly-AMP + S-sulfanyl-L-cysteinyl-[cysteine desulfurase] + AH2 = [molybdopterin-synthase sulfur-carrier protein]-C-terminal-Gly-aminoethanethioate + L-cysteinyl-[cysteine desulfurase] + A + AMP + 2 H(+) [RHEA:48612]
Member: cyclic pyranopterin monophosphate synthase (EC 4.6.1.17); GTP 3',8-cyclase (EC 4.1.99.22). Genes: BDV37DRAFT_273194 (A0A5N7D899)
  (8S)-3',8-cyclo-7,8-dihydroguanosine 5'-triphosphate = cyclic pyranopterin phosphate + diphosphate [RHEA:49580]
  GTP + AH2 + S-adenosyl-L-methionine = (8S)-3',8-cyclo-7,8-dihydroguanosine 5'-triphosphate + 5'-deoxyadenosine + L-methionine + A + H(+) [RHEA:49576]
Other members. Genes: BDV37DRAFT_285299 (A0A5N7D660), cnxG (BDV37DRAFT_279539, A0A5N7DMR4)

Pathway: molybdopterin biosynthesis (cofactor biosynthesis) in Aspergillus pseudonomiae.
